Organism: Pikeienuella piscinae. Proteins placed by automatic annotation (unreviewed entries).

Sub-pathway: (S)-tetrahydrodipicolinate from L-aspartate
Step 1 of 4: aspartate kinase (EC 2.7.2.4). Genes: G5B40_00025 (A0A7L5BTS8)
  L-aspartate + ATP = 4-phospho-L-aspartate + ADP [RHEA:23776]
Step 2 of 4: aspartate-semialdehyde dehydrogenase (EC 1.2.1.11). Genes: asd (G5B40_17675, A0A7M3T7H4)
  L-aspartate 4-semialdehyde + phosphate + NADP(+) = 4-phospho-L-aspartate + NADPH + H(+) [RHEA:24284]
Step 3 of 4: 4-hydroxy-tetrahydrodipicolinate synthase (EC 4.3.3.7). Genes: dapA (G5B40_17910, A0A7M3T567)
  L-aspartate 4-semialdehyde + pyruvate = (2S,4S)-4-hydroxy-2,3,4,5-tetrahydrodipicolinate + H2O + H(+) [RHEA:34171]
Step 4 of 4: 4-hydroxy-tetrahydrodipicolinate reductase (EC 1.17.1.8). Genes: dapB (G5B40_11930, A0A7L5BY93)
  (S)-2,3,4,5-tetrahydrodipicolinate + NAD(+) + H2O = (2S,4S)-4-hydroxy-2,3,4,5-tetrahydrodipicolinate + NADH + H(+) [RHEA:35323]
  (S)-2,3,4,5-tetrahydrodipicolinate + NADP(+) + H2O = (2S,4S)-4-hydroxy-2,3,4,5-tetrahydrodipicolinate + NADPH + H(+) [RHEA:35331]

Sub-pathway: LL-2,6-diaminopimelate from (S)-tetrahydrodipicolinate (succinylase route)
Step 1 of 3: 2,3,4,5-tetrahydropyridine-2,6-dicarboxylate N-succinyltransferase (EC 2.3.1.117). Genes: dapD (G5B40_01075, A0A7L5BSG1)
  (S)-2,3,4,5-tetrahydrodipicolinate + succinyl-CoA + H2O = (S)-2-succinylamino-6-oxoheptanedioate + CoA [RHEA:17325]
Step 3 of 3: succinyl-diaminopimelate desuccinylase (EC 3.5.1.18). Genes: dapE (G5B40_05515, A0A7L5BWN7)
  N-succinyl-(2S,6S)-2,6-diaminopimelate + H2O = (2S,6S)-2,6-diaminopimelate + succinate [RHEA:22608]

Sub-pathway: DL-2,6-diaminopimelate from LL-2,6-diaminopimelate
Step 1 of 1: diaminopimelate epimerase (EC 5.1.1.7). Genes: dapF (G5B40_02280, A0A7L5BXN8)
  (2S,6S)-2,6-diaminopimelate = meso-2,6-diaminopimelate [RHEA:15393]

Sub-pathway: L-lysine from DL-2,6-diaminopimelate
Step 1 of 1: diaminopimelate decarboxylase (EC 4.1.1.20). Genes: lysA (G5B40_09370, A0A7L5BV89)
  meso-2,6-diaminopimelate + H(+) = L-lysine + CO2 [RHEA:15101]

Pathway: L-lysine biosynthesis via DAP pathway (amino-acid biosynthesis) in Pikeienuella piscinae.
